A KEGG organism pathway
Organism: Prochlorococcus marinus MIT 9303 (Prokaryotes > Bacteria > Cyanobacteriota > Prochlorococcus)
Derived from the reference map by orthology, which does not show that the pathway is active here.

[Reactions]
Oxaloacetate + Propanoyl-CoA <=> 2-Methylcitrate. 2-Methylcitrate + CoA <=> Propanoyl-CoA + Oxaloacetate + H2O (R00931, EC 2.3.3.5). Catalysed by 2-methylcitrate synthase: gltA (P9303_26921).
(Z)-But-2-ene-1,2,3-tricarboxylate <=> (2S,3R)-3-Hydroxybutane-1,2,3-tricarboxylate. (2S,3R)-3-Hydroxybutane-1,2,3-tricarboxylate <=> (Z)-But-2-ene-1,2,3-tricarboxylate + H2O (R04425, EC 4.2.1.99). Catalysed by aconitate hydratase 2 / 2-methylisocitrate dehydratase: acnB (P9303_29981).
Propanoyl-CoA <=> Propionyladenylate. Propionyladenylate + CoA <=> AMP + Propanoyl-CoA (R00926, EC 6.2.1.1). Catalysed by acetyl-CoA synthetase: acs (P9303_18991).
Propionyladenylate <=> Propanoate. ATP + Propanoate <=> Diphosphate + Propionyladenylate (R01354, EC 6.2.1.1). Catalysed by acetyl-CoA synthetase: acs.
Enzyme N6-(dihydrolipoyl)lysine => Enzyme N6-(lipoyl)lysine. Enzyme N6-(dihydrolipoyl)lysine + NAD+ <=> Enzyme N6-(lipoyl)lysine + NADH + H+ (R07618, EC 1.8.1.4). Catalysed by dihydrolipoyl dehydrogenase: lpd (P9303_19781).
Acetyl-CoA => Malonyl-CoA. ATP + Acetyl-CoA + HCO3- <=> ADP + Orthophosphate + Malonyl-CoA (R00742, EC 6.4.1.2). Catalysed by acetyl-CoA carboxylase, biotin carboxylase subunit: accC (P9303_03221); acetyl-CoA carboxylase carboxyl transferase subunit alpha: accA (P9303_07821); acetyl-CoA carboxylase carboxyl transferase subunit beta: accD (P9303_17311); acetyl-CoA carboxylase biotin carboxyl carrier protein: accB (P9303_00311).

The pathway described above: Propanoate metabolism - Prochlorococcus marinus MIT 9303
KEGG pathway pmf00640
Class: Metabolism > Carbohydrate metabolism
